EMBL GEMs Pelagibaca abyssi JLT2014: Threonine and Lysine Metabolism
Organism: Pelagibaca abyssi JLT2014
13 reactions and 17 genes.
The model file names no subsystems; reactions are grouped by the subsystem or pathway that their identifiers have in BiGG, VMH, KEGG or MetaCyc, so a group may be only a fragment of its pathway.

1. Aspartate kinase (ASPK), EC 2.7.2.4
   L-Aspartate + ATP <=> 4-Phospho-L-aspartate + ADP  (cytosol)
   Genes: WP_076696131.1 or WP_076705325.1

2. Aspartate-semialdehyde dehydrogenase (ASAD), EC 1.2.1.11
   L-Aspartate 4-semialdehyde + NADP+ + Phosphate <=> 4-Phospho-L-aspartate + H+ + NADPH  (cytosol)
   Genes: WP_076705860.1

3. L-allo-threonine dehydrogenase (ATHRDHr), EC 1.1.1.381
   L-Allo-threonine + NADP+ <=> L-2-Amino-3-oxobutanoate + H+ + NADPH  (cytosol)
   Genes: WP_076694721.1 or WP_076698052.1

4. Homoserine dehydrogenase (NADPH) (HSDy), EC 1.1.1.3
   L-Homoserine + NADP+ <=> L-Aspartate 4-semialdehyde + H+ + NADPH  (cytosol)
   Genes: WP_076695532.1

5. Dihydrodipicolinate synthase (DHDPS)
   L-Aspartate 4-semialdehyde + Pyruvate => 2,3-Dihydrodipicolinate + H+ + 2 H2O  (cytosol)
   Genes: WP_076702964.1

6. Dihydrodipicolinate reductase (NADPH) (DHDPRy), EC 1.3.1.26
   2,3-Dihydrodipicolinate + H+ + NADPH => NADP+ + 2,3,4,5-Tetrahydrodipicolinate  (cytosol)
   Genes: WP_076705517.1

7. Tetrahydrodipicolinate succinylase (THDPS), EC 2.3.1.117
   H2O + Succinyl-CoA + 2,3,4,5-Tetrahydrodipicolinate => CoA + N-Succinyl-2-L-amino-6-oxoheptanedioate  (cytosol)
   Genes: WP_076699418.1

8. Succinyldiaminopimelate transaminase (SDPTA), EC 2.6.1.17
   2-Oxoglutarate + N-Succinyl-LL-2,6-diaminoheptanedioate <=> L-Glutamate + N-Succinyl-2-L-amino-6-oxoheptanedioate  (cytosol)
   Genes: WP_076697267.1 or WP_076705588.1 or WP_076705672.1

9. Homoserine kinase (HSK), EC 2.7.1.39
   ATP + L-Homoserine => ADP + H+ + O-Phospho-L-homoserine  (cytosol)

10. Threonine synthase (THRS), EC 4.2.3.1
   H2O + O-Phospho-L-homoserine => Phosphate + L-Threonine  (cytosol)
   Genes: WP_076696564.1

11. Succinyl-diaminopimelate desuccinylase (SDPDS), EC 3.5.1.18
   H2O + N-Succinyl-LL-2,6-diaminoheptanedioate => LL-2,6-Diaminoheptanedioate + Succinate  (cytosol)
   Genes: WP_076696018.1 or WP_076699407.1

12. Diaminopimelate epimerase (DAPE), EC 5.1.1.7
   LL-2,6-Diaminoheptanedioate <=> Meso-2,6-Diaminoheptanedioate  (cytosol)
   Genes: WP_076701182.1

13. Diaminopimelate decarboxylase (DAPDC), EC 4.1.1.20
   Meso-2,6-Diaminoheptanedioate + H+ => CO2 + L-Lysine  (cytosol)
   Genes: WP_076699364.1

Genes: WP_076705860.1, WP_076696131.1, WP_076705325.1, WP_076694721.1, WP_076698052.1, WP_076699364.1, WP_076701182.1, WP_076705517.1, WP_076702964.1, WP_076695532.1, WP_076696018.1, WP_076699407.1, WP_076697267.1, WP_076705588.1, WP_076705672.1, WP_076699418.1, WP_076696564.1